A KEGG organism pathway
Organism: Leguminivora glycinivorella (soybean pod borer) (Eukaryotes > Animals > Insects > Lepidoptera)
Derived from the reference map by orthology, which does not show that the pathway is active here.

[Reaction sequence 1]
(1) Propanoyl-CoA <=> Propenoyl-CoA. Electron-transferring flavoprotein + Propanoyl-CoA <=> Reduced electron-transferring flavoprotein + Propenoyl-CoA (R04432, EC 1.3.8.1). Catalysed by butyryl-CoA dehydrogenase: Arc42 (125236283). Alternatively: Propanoyl-CoA + Oxygen <=> Propenoyl-CoA + Hydrogen peroxide (R12356, EC 1.3.3.6). Catalysed by acyl-CoA oxidase: 125225146, 125225147, 125225335, 125225592, Acox3 (125227872), 125228263.
(2) Propenoyl-CoA <=> 3-Hydroxypropionyl-CoA. 3-Hydroxypropionyl-CoA <=> Propenoyl-CoA + H2O (R03045, EC 4.2.1.17). Catalysed by enoyl-CoA hydratase: Echs1 (125233232); enoyl-CoA hydratase / long-chain 3-hydroxyacyl-CoA dehydrogenase: Mtpalpha (125227314).
(3) 3-Hydroxypropionyl-CoA => 3-Hydroxypropanoate. 3-Hydroxypropanoate + CoA <=> 3-Hydroxypropionyl-CoA + H2O (R03158, EC 3.1.2.4). Catalysed by 3-hydroxyisobutyryl-CoA hydrolase: Hibch (125224825), 125234418, 125234419.
(4) 3-Hydroxypropanoate <=> 3-Oxopropanoate. 3-Hydroxypropanoate + NAD+ <=> 3-Oxopropanoate + NADH + H+ (R01608, EC 1.1.1.59). Catalysed by 3-hydroxyisobutyrate/3-hydroxypropionate dehydrogenase: hibadh (125233596).
(5) 3-Oxopropanoate => Acetyl-CoA. 3-Oxopropanoate + CoA + NAD+ <=> Acetyl-CoA + CO2 + NADH + H+ (R00705, EC 1.2.1.18, 1.2.1.27). Catalysed by malonate-semialdehyde dehydrogenase (acetylating) / methylmalonate-semialdehyde dehydrogenase: 125235407. Alternatively: 3-Oxopropanoate + CoA + NADP+ <=> Acetyl-CoA + CO2 + NADPH + H+ (R00706, EC 1.2.1.18). Catalysed by malonate-semialdehyde dehydrogenase (acetylating) / methylmalonate-semialdehyde dehydrogenase: 125235407.

[Further reactions]
Propanoyl-CoA <=> Propionyladenylate. Propionyladenylate + CoA <=> AMP + Propanoyl-CoA (R00926, EC 6.2.1.1, 6.2.1.17). Catalysed by acetyl-CoA synthetase: AcCoAS (125240666); propionyl-CoA synthetase: 125233410.
Propionyladenylate <=> Propanoate. ATP + Propanoate <=> Diphosphate + Propionyladenylate (R01354, EC 6.2.1.1, 6.2.1.17). Catalysed by acetyl-CoA synthetase: AcCoAS; propionyl-CoA synthetase: 125233410.
Thiamin diphosphate + 2-Oxobutanoate => 2-(alpha-Hydroxypropyl)thiamine diphosphate. 2-Oxobutanoate + Thiamin diphosphate <=> 2-(alpha-Hydroxypropyl)thiamine diphosphate + CO2 (R10996, EC 1.2.4.4). Catalysed by 2-oxoisovalerate dehydrogenase E1 component subunit alpha: BckdhA (125229680); 2-oxoisovalerate dehydrogenase E1 component subunit beta: BckdhB (125242676).
2-(alpha-Hydroxypropyl)thiamine diphosphate + Enzyme N6-(lipoyl)lysine <=> Enzyme N6-(S-propyldihydrolipoyl)lysine + Thiamin diphosphate (R10997, EC 1.2.4.4). Catalysed by 2-oxoisovalerate dehydrogenase E1 component subunit alpha: BckdhA; 2-oxoisovalerate dehydrogenase E1 component subunit beta: BckdhB.
Enzyme N6-(S-propyldihydrolipoyl)lysine => Enzyme N6-(dihydrolipoyl)lysine + Propanoyl-CoA. Propanoyl-CoA + Enzyme N6-(dihydrolipoyl)lysine <=> CoA + Enzyme N6-(S-propyldihydrolipoyl)lysine (R10998, EC 2.3.1.168). Catalysed by 2-oxoisovalerate dehydrogenase E2 component (dihydrolipoyl transacylase): Dbct (125226246).
Enzyme N6-(dihydrolipoyl)lysine => Enzyme N6-(lipoyl)lysine. Enzyme N6-(dihydrolipoyl)lysine + NAD+ <=> Enzyme N6-(lipoyl)lysine + NADH + H+ (R07618, EC 1.8.1.4). Catalysed by dihydrolipoyl dehydrogenase: DLDH (125226108).
beta-Alanine <=> 3-Oxopropanoate. beta-Alanine + 2-Oxoglutarate <=> 3-Oxopropanoate + L-Glutamate (R00908, EC 2.6.1.19). Catalysed by 4-aminobutyrate aminotransferase / (S)-3-amino-2-methylpropionate transaminase: 125227797, 125227798.
Acetyl-CoA => Malonyl-CoA. ATP + Acetyl-CoA + HCO3- <=> ADP + Orthophosphate + Malonyl-CoA (R00742, EC 6.4.1.2). Catalysed by acetyl-CoA carboxylase / biotin carboxylase 1: ACC (125240213).
(S)-Methylmalonate semialdehyde => Propanoyl-CoA. (S)-Methylmalonate semialdehyde + CoA + NAD+ <=> Propanoyl-CoA + CO2 + NADH + H+ (R00935, EC 1.2.1.27). Catalysed by malonate-semialdehyde dehydrogenase (acetylating) / methylmalonate-semialdehyde dehydrogenase: 125235407.
Succinate <=> Succinyl-CoA. GTP + Succinate + CoA <=> GDP + Orthophosphate + Succinyl-CoA (R00432, EC 6.2.1.4). Catalysed by succinyl-CoA synthetase alpha subunit: 125226338; succinyl-CoA synthetase beta subunit: ScsbetaG (125241016), ScsbetaA (125241145).
2-Hydroxybutanoic acid <=> 2-Oxobutanoate. 2-Hydroxybutanoic acid + NAD+ <=> 2-Oxobutanoate + NADH + H+ (R01000, EC 1.1.1.27). Catalysed by L-lactate dehydrogenase: Ldh (125240850).

The pathway described above: Propanoate metabolism - Leguminivora glycinivorella (soybean pod borer)
KEGG pathway lgly00640
Class: Metabolism > Carbohydrate metabolism

[Modules complete in this genome]
Malonate semialdehyde pathway, propanoyl-CoA => acetyl-CoA (M00013)
